L-isoleucine biosynthesis in Thalassospira alkalitolerans

Class: Amino-acid biosynthesis. Proteins placed by automatic annotation (unreviewed entries).

Sub-pathway: 2-oxobutanoate from pyruvate
Step 1 of 3: (R)-citramalate synthase (EC 2.3.3.21). Genes: TALK_21760 (A0A1Y2L5X2)
  pyruvate + acetyl-CoA + H2O = (3R)-citramalate + CoA + H(+) [RHEA:19045]

Sub-pathway: L-isoleucine from 2-oxobutanoate
Step 1 of 4: acetolactate synthase (EC 2.2.1.6). Genes: TALK_04925 (A0A1Y2LF81), TALK_04920 (A0A1Y2LFC7)
  2 pyruvate + H(+) = (2S)-2-acetolactate + CO2 [RHEA:25249]
Step 2 of 4: ketol-acid reductoisomerase (NADP(+)) (EC 1.1.1.86); ketol-acid reductoisomerase [NAD(P)(+)] (EC 1.1.1.383). Genes: ilvC (TALK_04915, A0A1Y2LF01)
  (2R)-2,3-dihydroxy-3-methylbutanoate + NADP(+) = (2S)-2-acetolactate + NADPH + H(+) [RHEA:22068]
  (2R,3R)-2,3-dihydroxy-3-methylpentanoate + NADP(+) = (S)-2-ethyl-2-hydroxy-3-oxobutanoate + NADPH + H(+) [RHEA:13493]
Step 3 of 4: dihydroxy-acid dehydratase (EC 4.2.1.9). Genes: ilvD (TALK_09950, A0A1Y2LDZ2)
  (2R)-2,3-dihydroxy-3-methylbutanoate = 3-methyl-2-oxobutanoate + H2O [RHEA:24809]
  (2R,3R)-2,3-dihydroxy-3-methylpentanoate = (S)-3-methyl-2-oxopentanoate + H2O [RHEA:27694]
Step 4 of 4: branched-chain-amino-acid transaminase (EC 2.6.1.42). Genes: ilvE (TALK_15760, A0A1Y2L8J2)
  L-valine + 2-oxoglutarate = 3-methyl-2-oxobutanoate + L-glutamate [RHEA:24813]
  L-isoleucine + 2-oxoglutarate = (S)-3-methyl-2-oxopentanoate + L-glutamate [RHEA:24801]
  L-leucine + 2-oxoglutarate = 4-methyl-2-oxopentanoate + L-glutamate [RHEA:18321]
